One subsystem of EMBL GEMs Kribbella flavida DSM 17836, a genome-scale metabolic model of Kribbella flavida DSM 17836: 6 reactions and 6 genes.
The model file names no subsystems; reactions are grouped by the subsystem or pathway that their identifiers have in BiGG, VMH, KEGG or MetaCyc, so a group may be only a fragment of its pathway.

reaction | equation | compartment | EC | gene rule | PMID
4 Hydroxyphenylpyruvateoxygen oxidoreductase | 3-(4-Hydroxyphenyl)pyruvate + O2 -> CO2 + Homogentisate | cytosol | 1.13.11.27 | WP_012919441.1 or WP_012923623.1 | -
Homogentisateoxygen 1 2 oxidoreductase  decyclizing | O2 + Homogentisate -> H+ + 4 Maleylacetoacetate | cytosol | 1.13.11.5 | - | -
Maleylacetoacetate isomerase | 4 Maleylacetoacetate -> 4 Fumarylacetoacetate | cytosol | 5.2.1.2 | - | -
Fumarylacetoacetase | H2O + 4 Fumarylacetoacetate -> Acetoacetate + Fumarate + H+ | cytosol | 3.7.1.2 | WP_012919448.1 | -
2-hydroxyhepta-2,4-diene-1,7-dioate isomerase | 2-Hydroxyhepta-2-4-dienedioate <-> 2-Oxohept-3-ene-1,7-dioate | cytosol | - | WP_012922433.1 or WP_012924444.1 | -
2-oxo-hept-3-ene-1,7-dioate hydratase | H2O + 2-Oxohept-3-ene-1,7-dioate -> 2,4-Dihydroxyhept-2-enedioate | cytosol | 4.2.1.- | WP_012923807.1 | -

Subsystem: Tyrosine metabolism